EMBL GEMs Paenibacillus wynnii DSM 18334: Fatty acid activation
Organism: Paenibacillus wynnii DSM 18334
6 reactions and 2 genes.
The model file names no subsystems; reactions are grouped by the subsystem or pathway that their identifiers have in BiGG, VMH, KEGG or MetaCyc, so a group may be only a fragment of its pathway.

1. Fatty acid  CoA ligase  hexadecanoate (FACOAL160), EC 6.2.1.3
   ATP + CoA + Hexadecanoate (n-C16:0) -> AMP + Palmitoyl-CoA (n-C16:0CoA) + Diphosphate  (cytosol)
   Genes: WP_036655764.1 or WP_084146643.1

2. Fatty acid  CoA ligase  hexadecenoate (FACOAL161)
   ATP + CoA + Hexadecenoate (n-C16:1) -> AMP + Hexadecenoyl-CoA (n-C16:1CoA) + Diphosphate  (cytosol)
   Genes: WP_036655764.1 or WP_084146643.1

3. Fatty acid  CoA ligase  octadecanoate (FACOAL180), EC 6.2.1.3
   ATP + CoA + Octadecanoate (n-C18:0) -> AMP + Diphosphate + Stearoyl-CoA (n-C18:0CoA)  (cytosol)
   Genes: WP_036655764.1

4. Fatty acid  CoA ligase  octadecenoate (FACOAL181)
   ATP + CoA + Octadecenoate (n-C18:1) -> AMP + Octadecenoyl-CoA (n-C18:1CoA) + Diphosphate  (cytosol)
   Genes: WP_036655764.1 or WP_084146643.1

5. Fatty-acid--CoA ligase (FACOAL200)
   ATP + CoA + Arachidic acid -> AMP + Diphosphate + Arachidyl coenzyme A  (cytosol)
   Genes: WP_036655764.1

6. Fatty-acid--CoA ligase (octanoate) (FACOAL80), EC 6.2.1.3
   ATP + CoA + Octanoate (n-C8:0) -> AMP + Octanoyl-CoA (n-C8:0CoA) + Diphosphate  (cytosol)
   Genes: WP_036655764.1

Genes: WP_036655764.1, WP_084146643.1